3-deoxy-D-manno-octulosonate biosynthesis in Sphingobium chungbukense

Class: Carbohydrate biosynthesis. Proteins placed by automatic annotation (unreviewed entries).

Sub-pathway: 3-deoxy-D-manno-octulosonate from D-ribulose 5-phosphate
Step 2 of 3: 3-deoxy-8-phosphooctulonate synthase (EC 2.5.1.55). Genes: kdsA (YP76_02170, A0A0M3AWB1)
  D-arabinose 5-phosphate + phosphoenolpyruvate + H2O = 3-deoxy-alpha-D-manno-2-octulosonate-8-phosphate + phosphate [RHEA:14053]
